Cell cycle organisation > germline development > embryogenesis > E3 ubiquitin protein ligase (RHF)
Davidia involucrata, MapMan bin assignment (PLAZA 5.0)

Identifier: 13.7.4.4
Parent bin: Cell cycle organisation > germline development > embryogenesis

Genes assigned to this bin (6):
- Dinv11890
- Dinv18865
- Dinv25072
- Dinv32153
- Dinv38410
- Dinv44496
